Pentose phosphate pathway in Thalassoglobus neptunius

Class: Carbohydrate degradation. Proteins placed by automatic annotation (unreviewed entries).

Sub-pathway: D-ribose 5-phosphate from D-ribulose 5-phosphate (non-oxidative stage)
Step 1 of 1: ribose-5-phosphate isomerase (EC 5.3.1.6). Genes: rpiA (KOR42_51410, A0A5C5VP80)
  aldehydo-D-ribose 5-phosphate = D-ribulose 5-phosphate [RHEA:14657]

Sub-pathway: D-glyceraldehyde 3-phosphate and beta-D-fructose 6-phosphate from D-ribose 5-phosphate and D-xylulose 5-phosphate (non-oxidative stage)
Step 2 of 3: transaldolase (EC 2.2.1.2). Genes: tal (KOR42_03880, A0A5C5X3Y2)
  D-sedoheptulose 7-phosphate + D-glyceraldehyde 3-phosphate = D-erythrose 4-phosphate + beta-D-fructose 6-phosphate [RHEA:17053]

Sub-pathway: D-ribulose 5-phosphate from D-glucose 6-phosphate (oxidative stage)
Step 1 of 3: glucose-6-phosphate dehydrogenase (NADP(+)) (EC 1.1.1.49); glucose-6-phosphate dehydrogenase [NAD(P)(+)] (EC 1.1.1.363). Genes: zwf (KOR42_47420, A0A5C5VU16)
  D-glucose 6-phosphate + NADP(+) = 6-phospho-D-glucono-1,5-lactone + NADPH + H(+) [RHEA:15841]
Step 3 of 3: phosphogluconate dehydrogenase (NADP(+)-dependent, decarboxylating) (EC 1.1.1.44). Genes: gndA (KOR42_27980, A0A5C5WZR6)
  6-phospho-D-gluconate + NADP(+) = D-ribulose 5-phosphate + CO2 + NADPH [RHEA:10116]
